Coenzyme metabolism > NAD/NADP biosynthesis
Panicum hallii, MapMan bin assignment (PLAZA 5.0)

Identifier: 7.9
Parent bin: Coenzyme metabolism
Child terms with annotated genes: Coenzyme metabolism > NAD/NADP biosynthesis > de-novo pathway (3); Coenzyme metabolism > NAD/NADP biosynthesis > Preiss-Handler salvage pathway (5); Coenzyme metabolism > NAD/NADP biosynthesis > nicotinamide/nicotinate mononucleotide adenylyltransferase (2); Coenzyme metabolism > NAD/NADP biosynthesis > NAD synthase (1); Coenzyme metabolism > NAD/NADP biosynthesis > NAD kinase (4); Coenzyme metabolism > NAD/NADP biosynthesis > NAD homeostasis (1)

Coenzyme metabolism > NAD/NADP biosynthesis > de-novo pathway (3):
Pahal.2G360200, Pahal.3G400900, Pahal.1G027700

Coenzyme metabolism > NAD/NADP biosynthesis > Preiss-Handler salvage pathway (5):
- Pahal.7G227400
- Pahal.8G259600
- Pahal.1G297500
- Pahal.7G149900
- Pahal.9G018800

Coenzyme metabolism > NAD/NADP biosynthesis > nicotinamide/nicotinate mononucleotide adenylyltransferase (2):
Pahal.1G444500 Pahal.2G298400

Coenzyme metabolism > NAD/NADP biosynthesis > NAD synthase (1):
- Pahal.2G103800

Coenzyme metabolism > NAD/NADP biosynthesis > NAD kinase (4):
- Pahal.2G236300
- Pahal.3G298300
- Pahal.5G014100
- Pahal.8G056100

Coenzyme metabolism > NAD/NADP biosynthesis > NAD homeostasis (1):
- Pahal.1G453900
